Protein lipoylation via endogenous pathway in Symmachiella dynata

Class: Protein modification. Proteins placed by automatic annotation (unreviewed entries).

Sub-pathway: protein N(6)-(lipoyl)lysine from octanoyl-[acyl-carrier-protein]
Step 1 of 2: lipoyl(octanoyl) transferase (EC 2.3.1.181). Genes: lipB (Mal52_28810, A0A517ZPP4)
  octanoyl-[ACP] + L-lysyl-[protein] = N(6)-octanoyl-L-lysyl-[protein] + holo-[ACP] + H(+) [RHEA:17665]
Step 2 of 2: lipoyl synthase (EC 2.8.1.8). Genes: lipA (Mal52_28800, A0A517ZPJ7)
  [[Fe-S] cluster scaffold protein carrying a second [4Fe-4S](2+) cluster] + N(6)-octanoyl-L-lysyl-[protein] + 2 oxidized [2Fe-2S]-[ferredoxin] + 2 S-adenosyl-L-methionine + 4 H(+) = [[Fe-S] cluster scaffold protein] + N(6)-[(R)-dihydrolipoyl]-L-lysyl-[protein] + 4 Fe(3+) + 2 hydrogen sulfide + 2 5'-deoxyadenosine + 2 L-methionine + 2 reduced [2Fe-2S]-[ferredoxin] [RHEA:16585]
